Pathway: Arginine biosynthesis - Candidatus Riesia sp. GBBU
KEGG pathway rig00220
Organism: Candidatus Riesia sp. GBBU (Prokaryotes > Bacteria > Enterobacteria > Riesia)
The steps and any description are KEGG's general ones. This genome's genes are matched to them by orthology.
Only part of this genome's gene assignments is listed here.
Class: Metabolism > Amino acid metabolism

Reactions
- L-Glutamate <=> Ammonia. L-Glutamate + NADP+ + H2O <=> 2-Oxoglutarate + Ammonia + NADPH + H+ (R00248, EC 1.4.1.4). Catalysed by glutamate dehydrogenase (NADP+): AOQ88_01990.
- 2-Oxoglutarate => L-Glutamate. L-Aspartate + 2-Oxoglutarate <=> Oxaloacetate + L-Glutamate (R00355, EC 2.6.1.1). Catalysed by aspartate aminotransferase: AOQ88_00635.
